Purine nucleoside salvage in Pedobacter xixiisoli

Class: Purine metabolism. Proteins placed by automatic annotation (unreviewed entries).

Other members. Genes: SAMN06297358_2489 (A0A286A0S1)
